# Nucleotide excision repair - Pseudomonas monteilii SB3078
KEGG pathway pmon03420
Organism: Pseudomonas monteilii SB3078 (Prokaryotes > Bacteria > other Gammaproteobacteria > Pseudomonas)
The steps and any description are KEGG's general ones. This genome's genes are matched to them by orthology.
Class: Genetic Information Processing > Replication and repair

[Genes]
  X969_06635: transcription-repair coupling factor [K03723; EC 5.6.2.4]
  X969_13640: excinuclease ABC subunit A [K03701]
  X969_00830: excinuclease ABC subunit A [K03701]
  X969_05780: excinuclease ABC subunit B [K03702]
  uvrC (X969_16710): excinuclease ABC subunit C [K03703]
  uvrD (X969_25715): DNA-dependent helicase [K03657; EC 5.6.2.4]
  X969_26665: DNA polymerase I [K02335; EC 2.7.7.7]
  X969_23760: NAD-dependent DNA ligase LigB [K01972; EC 6.5.1.2]
  X969_17630: NAD-dependent DNA ligase LigA [K01972; EC 6.5.1.2]
  X969_11600: ATP-dependent DNA helicase [K10844; EC 5.6.2.3]
